Organism: Marinithermus hydrothermalis DSM 14884, genome GCF_000195335.1 (Deinococcota); 14 of 15 orthologous groups of one pathway present.

- AccA, Acetyl-CoA carboxylase alpha subunit (COG0825; EC 6.4.1.2): MARKY_RS01890 (WP_013703180.1, 319 aa)
- AccB, Biotin carboxyl carrier protein (COG0511): MARKY_RS04155 (WP_013703617.1, 178 aa)
- AccD, Acetyl-CoA carboxylase beta subunit (COG0777; EC 6.4.1.2): MARKY_RS01885 (WP_013703179.1, 284 aa)
- FabD, Malonyl CoA-acyl carrier protein transacylase (COG0331; EC 2.3.1.39): MARKY_RS04275 (WP_013703642.1, 301 aa)
- FabH, 3-oxoacyl-[acyl-carrier-protein] synthase III (COG0332; EC 2.3.1.41;EC 2.3.1.180): MARKY_RS04280 (WP_013703643.1, 327 aa), MARKY_RS09440 (WP_013704657.1, 326 aa), MARKY_RS10790 (WP_013704912.1, 334 aa)
- FabG, 3-oxoacyl-[acyl-carrier-protein] reductase (COG1028; EC 1.1.1.100): MARKY_RS00130 (WP_013702845.1, 253 aa), MARKY_RS00215 (WP_013702862.1, 253 aa), MARKY_RS00385 (WP_148230381.1, 236 aa), MARKY_RS03705 (WP_013703531.1, 237 aa), MARKY_RS04270 (WP_013703641.1, 245 aa), MARKY_RS04775 (WP_013703743.1, 250 aa), MARKY_RS08400 (WP_013704452.1, 262 aa), MARKY_RS11140 (WP_013704979.1, 252 aa)
- FabA, 3-hydroxymyristoyl/3-hydroxydecanoyl-[acyl carrier protein] dehydratase (COG0764; EC 4.2.1.59): MARKY_RS01745 (WP_013703152.1, 142 aa)
- FabI, Enoyl-[acyl-carrier-protein] reductase (COG0623; EC 1.3.1.9): MARKY_RS01795 (WP_013703160.1, 263 aa)
- FabB, 3-oxoacyl-[acyl-carrier-protein] synthase (COG0304; EC 2.3.1.41): MARKY_RS04260 (WP_013703639.1, 409 aa)
- PaaJ, Acetyl-CoA acetyltransferase (COG0183; EC 2.3.1.9): MARKY_RS00210 (WP_013702861.1, 384 aa), MARKY_RS05290 (WP_013703845.1, 396 aa), MARKY_RS06375 (WP_013704060.1, 401 aa), MARKY_RS06965 (WP_013704168.1, 388 aa)
- FadB, 3-hydroxyacyl-CoA dehydrogenase (COG1250; EC 1.1.1.35): MARKY_RS04435 (WP_013703675.1, 290 aa), MARKY_RS06345 (WP_013704054.1, 507 aa), MARKY_RS06970 (WP_013704169.1, 768 aa)
- CaiD, Enoyl-CoA hydratase/carnithine racemase (COG1024; EC 4.2.1.17;EC 4.2.1.149): MARKY_RS00500 (WP_013702913.1, 254 aa), MARKY_RS04645 (WP_013703719.1, 270 aa), MARKY_RS06400 (WP_013704065.1, 257 aa), MARKY_RS06410 (WP_013704067.1, 254 aa), MARKY_RS06970 (WP_013704169.1, 768 aa), MARKY_RS10505 (WP_013704857.1, 267 aa)
- CaiA, Acyl-CoA dehydrogenase (COG1960; EC 1.3.99.-): MARKY_RS00205 (WP_013702860.1, 378 aa), MARKY_RS00365 (WP_013702885.1, 393 aa), MARKY_RS02660 (WP_041658230.1, 380 aa), MARKY_RS06960 (WP_013704167.1, 584 aa), MARKY_RS08005 (WP_013704370.1, 386 aa), MARKY_RS08270 (WP_013704426.1, 381 aa), MARKY_RS10290 (WP_013704815.1, 534 aa)
- AcpP, Acyl carrier protein (COG0236): MARKY_RS04265 (WP_013703640.1, 77 aa)
Not found in this genome: AccC (COG0439)

Pathway or system: Fatty acids biosynthesis.
